# maker-scaffold01165-augustus-gene-0.28 targets (part 2 of 2)

Organism: Castanea mollissima
Source: PlantRegMap

Genes with the motif in their promoter, continued:
g69493 maker-scaffold01312-snap-gene-0.36 g62790 augustus_masked-scaffold00445-abinit-gene-0.18 g56461 g11931 augustus_masked-scaffold04809-abinit-gene-0.4 maker-scaffold06670-augustus-gene-0.15 augustus_masked-scaffold27167-abinit-gene-0.0 augustus_masked-scaffold00068-abinit-gene-0.5 g46171 g2425 maker-scaffold06248-augustus-gene-0.16 augustus_masked-scaffold07965-abinit-gene-0.1 g59802 g75637 g33594 g6391 augustus_masked-scaffold02379-abinit-gene-0.6 g677 g8502 g79288 augustus_masked-scaffold14226-abinit-gene-0.2 maker-scaffold02372-snap-gene-0.39 maker-scaffold03360-augustus-gene-0.13
g29704 g40251 maker-scaffold00729-snap-gene-0.50 g7534 g32475 g33133 g6135 g47650 g55175 g36009 snap_masked-scaffold00609-abinit-gene-0.16 g21109 g9804 g15295 g70844 g18578 g43977 g72254 g49469 g42486 g34116 g33627 g3010 g8754 g64193
g25158 maker-scaffold00727-snap-gene-0.45 g65874 g38857 maker-scaffold30760-snap-gene-0.5 g38937 g33857 g15960 g40311 maker-scaffold20972-snap-gene-0.11 maker-scaffold01267-snap-gene-0.38 g55983 augustus_masked-scaffold00289-abinit-gene-0.7 maker-scaffold00775-augustus-gene-0.34 g27684 g57957 maker-scaffold02816-snap-gene-0.22 g43948 g29670 g56085 g8355 g50808 maker-scaffold00063-snap-gene-1.53 g74310 g18434
augustus_masked-scaffold08702-abinit-gene-0.2 augustus_masked-scaffold02293-abinit-gene-0.7 g25323 g7064 g65067 augustus_masked-scaffold06962-abinit-gene-0.0 augustus_masked-scaffold04443-abinit-gene-0.0 maker-scaffold16637-augustus-gene-0.3 g10624 g15450 g74619 g52605 g36701 g37208 g33198 g7990 g67715 g58150 g48336 g34348 g32786 maker-scaffold22581-snap-gene-0.4 g52656 g17443 maker-scaffold05168-snap-gene-0.21
g57452 augustus_masked-scaffold03618-abinit-gene-0.5 maker-scaffold04954-snap-gene-0.17 g47987 g77853 maker-scaffold01309-augustus-gene-0.31 maker-scaffold03849-augustus-gene-0.20 maker-scaffold06604-augustus-gene-0.13 snap_masked-scaffold04017-abinit-gene-0.19 maker-scaffold08029-snap-gene-0.15 snap_masked-scaffold20460-abinit-gene-0.5 g3350 maker-scaffold03223-augustus-gene-0.18 snap_masked-scaffold05799-abinit-gene-0.16 g38871 augustus_masked-scaffold07361-abinit-gene-0.0 g78860 maker-scaffold00506-augustus-gene-0.27 g54410 g3576 augustus_masked-scaffold11482-abinit-gene-0.2 g30248 g5860 g25288 g29242
g14298 g22425 augustus_masked-scaffold32682-abinit-gene-0.0 g43925 g63963 g27437 g67969 g23124 g1348 augustus_masked-scaffold10957-abinit-gene-0.0 g16264 maker-scaffold05498-augustus-gene-0.12 g49363 g72605 g40314 snap_masked-scaffold02103-abinit-gene-0.12 augustus_masked-scaffold08682-abinit-gene-0.1 g38038 g29295 g49589 g48520 g22869 augustus_masked-scaffold01434-abinit-gene-0.2 g78030 g24620
augustus_masked-scaffold02910-abinit-gene-0.0 g15505 g35523 maker-scaffold05595-snap-gene-0.13 g26949 g28767 g7141 g23121 g1724 g7754 g42661 augustus_masked-scaffold00018-abinit-gene-1.16 g42634 g35052 g55823 g65282 augustus_masked-scaffold11653-abinit-gene-0.1 g28030 g41279 g7912 g4348 g35322 g24972 g2762 g28472
g72101 g11481 g64744 g7040 maker-scaffold00436-augustus-gene-0.31 g75550 maker-scaffold03998-snap-gene-0.17 augustus_masked-scaffold01506-abinit-gene-0.6 maker-scaffold01194-augustus-gene-0.43 maker-scaffold04614-augustus-gene-0.7 g42615 g30516 maker-scaffold03503-augustus-gene-0.15 g32573 maker-scaffold16028-snap-gene-0.4 g18463 maker-scaffold02789-snap-gene-0.14 g79645 g67399 g26155 maker-scaffold00894-augustus-gene-0.35 maker-scaffold00190-snap-gene-1.24 g75144 g56933 augustus_masked-scaffold04034-abinit-gene-0.6
g15080 g6182 g34375 g9979 g13658 maker-scaffold09424-augustus-gene-0.9 g58464 g22850 g17944 g70915 g6866 g17668 g75861 g40546 g71491 augustus_masked-scaffold12805-abinit-gene-0.2 g67487 g6798 g53415 g38752 maker-scaffold06447-snap-gene-0.18 snap_masked-scaffold09760-abinit-gene-0.4 g2381 g27065 augustus_masked-scaffold04783-abinit-gene-0.4
g14604 g35454 g35878 snap_masked-scaffold04563-abinit-gene-0.3 g24192 g1307 maker-scaffold06764-augustus-gene-0.12 maker-scaffold00822-augustus-gene-0.46 g583 g4674 augustus_masked-scaffold00959-abinit-gene-0.12 g17638 g60993 g76008 g53702 augustus_masked-scaffold03145-abinit-gene-0.4 g47213 augustus_masked-scaffold02865-abinit-gene-0.6 g32614 augustus_masked-scaffold01654-abinit-gene-0.5 g12347 maker-scaffold00380-snap-gene-0.35 g36290 g29099 g50928
g68581 snap_masked-scaffold01816-abinit-gene-0.13 g56223 g52934 g45846 g21075 g10492 g74781 snap_masked-scaffold00836-abinit-gene-0.20 g48082 g21865 augustus_masked-scaffold24451-abinit-gene-0.1 maker-scaffold01442-augustus-gene-0.23 g25483 g74403 augustus_masked-scaffold06557-abinit-gene-0.2 g45211 g46653 g73260 g52618 g29194 g78997 g36405 g60986 g47844
augustus_masked-scaffold41151-abinit-gene-0.0 maker-scaffold06013-augustus-gene-0.13 g3449 g36188 g51764 g79529 g18213 g35051 augustus_masked-scaffold00491-abinit-gene-0.10 g18650 augustus_masked-scaffold41112-abinit-gene-0.0 augustus_masked-scaffold05606-abinit-gene-0.6 g28172 snap_masked-scaffold10168-abinit-gene-0.9 g70889 g56206 g57964 g6097 maker-scaffold10639-snap-gene-0.12 g27115 maker-scaffold00215-snap-gene-0.36 g23632 maker-scaffold33951-snap-gene-0.2 g2763 maker-scaffold34710-augustus-gene-0.2
maker-scaffold41162-augustus-gene-0.0 g60443 g69032 g64494 g44130 maker-scaffold00351-augustus-gene-0.40 g43033 g16672 g2464 g19205 g75032 g4482 maker-scaffold17700-augustus-gene-0.5 g66757 maker-scaffold00045-snap-gene-1.67 snap_masked-scaffold33777-abinit-gene-0.4 maker-scaffold06937-snap-gene-0.10 snap_masked-scaffold04313-abinit-gene-0.11 g70565 g18070 g1069 g64830 snap_masked-scaffold04488-abinit-gene-0.20 g73075 maker-scaffold06945-snap-gene-0.6
g9711 g30153 maker-scaffold03187-augustus-gene-0.15 maker-scaffold40366-snap-gene-0.3 g60757 maker-scaffold02397-snap-gene-0.31 g11125 g39961 g67960 maker-scaffold13538-augustus-gene-0.9 snap_masked-scaffold02384-abinit-gene-0.28 g59489 augustus_masked-scaffold02753-abinit-gene-0.0 g70556 g46831 g67999 g9540 g67800 g69369 g61269 maker-scaffold08860-snap-gene-0.10 g4796 g71402 g54999 g51819
g67113 g26156 g79820 augustus_masked-scaffold03717-abinit-gene-0.8 g63882 g46336 snap_masked-scaffold09800-abinit-gene-0.8 augustus_masked-scaffold00057-abinit-gene-0.22 maker-scaffold00561-snap-gene-0.57 maker-scaffold00354-snap-gene-0.42 g21728 maker-scaffold11336-augustus-gene-0.6 g52853 g72220 g38284 g53467 g56183 g35831 g65020 g29581 g43575 g6881 g5293 g54690 g64702
maker-scaffold04778-snap-gene-0.9 maker-scaffold00061-snap-gene-0.35 augustus_masked-scaffold26457-abinit-gene-0.2 g53478 g56842 g45095 augustus_masked-scaffold00394-abinit-gene-1.6 g34644 g15683 g9224 g4034 g10628 g14558 maker-scaffold01750-augustus-gene-0.33 g1595 g10858 g53737 g50141 maker-scaffold03622-snap-gene-0.26 augustus_masked-scaffold08169-abinit-gene-0.3 g46740 g13320 g5165 g43378 g46491
maker-scaffold04996-augustus-gene-0.20 augustus_masked-scaffold01065-abinit-gene-0.10 g14401 augustus_masked-scaffold04617-abinit-gene-0.1 g48848 g64414 g56553 g59148 g35881 augustus_masked-scaffold05735-abinit-gene-0.1 maker-scaffold00120-snap-gene-0.25 snap_masked-scaffold05148-abinit-gene-0.14 g31050 g27922 augustus_masked-scaffold11989-abinit-gene-0.2 maker-scaffold08602-snap-gene-0.13 g46425 g64026 snap_masked-scaffold24064-abinit-gene-0.0 g43877 g40426 g77713 g16810 g74416 g40042
g74792 augustus_masked-scaffold00701-abinit-gene-0.4 g8286 g5783 maker-scaffold04100-snap-gene-0.19 g21066 g55625 g25516 maker-scaffold01017-augustus-gene-0.19 g32258 snap_masked-scaffold00081-abinit-gene-0.16 maker-scaffold01600-snap-gene-0.33 g43375 g15432 g40493 maker-scaffold03739-snap-gene-0.13 g31618 g37827 g47962 g22032 maker-scaffold01856-augustus-gene-0.25 g7449 maker-scaffold16200-augustus-gene-0.3 g38149 g62447
g29721 g35396 g16121 g36709 g76396 maker-scaffold00389-snap-gene-0.23 g23892 g2792 g29037 g53289 g6104 g55309 g24382 g33180 g16893 g60854 g62074 maker-scaffold17610-augustus-gene-0.4 g60921 g26711 augustus_masked-scaffold09694-abinit-gene-0.2 maker-scaffold01371-augustus-gene-0.32 g11484 g68817 g52112
g48688 augustus_masked-scaffold00165-abinit-gene-1.2 maker-scaffold13447-augustus-gene-0.8 g15912 g16543 snap_masked-scaffold07793-abinit-gene-0.5 augustus_masked-scaffold06181-abinit-gene-0.6 snap_masked-scaffold05282-abinit-gene-0.15 maker-scaffold14048-augustus-gene-0.2 g33090 maker-scaffold03218-snap-gene-0.23 g3209 g46627 g64468 g77640 g41915 g69978 g52318 g18104 maker-scaffold05851-snap-gene-0.13 snap_masked-scaffold02273-abinit-gene-0.22 g12252 maker-scaffold05246-augustus-gene-0.6 g79351 g69979
maker-scaffold00041-augustus-gene-1.29 g12623 g37593 g39262 g61621 g68515 augustus_masked-scaffold10911-abinit-gene-0.3 augustus_masked-scaffold00539-abinit-gene-1.4 g17321 g21794 g74632 augustus_masked-scaffold03986-abinit-gene-0.3 maker-scaffold05004-snap-gene-0.13 snap_masked-scaffold03212-abinit-gene-0.14 g58034 g16572 maker-scaffold15772-augustus-gene-0.2 augustus_masked-scaffold14469-abinit-gene-0.0 maker-scaffold08155-snap-gene-0.16 g8411 g10712 g31247 maker-scaffold19178-augustus-gene-0.5 g60777 augustus_masked-scaffold04989-abinit-gene-0.11
g41867 g44259 g30275 augustus_masked-scaffold11877-abinit-gene-0.1 g68613 maker-scaffold00394-augustus-gene-0.35 g9768 g18984 g10857 g72822 g53408 g19166 g22836 g33453 maker-scaffold00207-snap-gene-0.27 g8817 maker-scaffold00063-snap-gene-1.47 maker-scaffold12493-snap-gene-0.8 g57533 g6736 g3208 maker-scaffold11170-snap-gene-0.8 g76733 g45873 g56485
g60152 snap_masked-scaffold11291-abinit-gene-0.9 g1077 g5869 g38885 augustus_masked-scaffold01468-abinit-gene-0.7 maker-scaffold08849-snap-gene-0.13 snap_masked-scaffold03255-abinit-gene-0.9 g13539 g7788 maker-scaffold06427-snap-gene-0.20 g28065 g35107 g35659 g872 g19095 g37625 g70418 g50910 g23466 snap_masked-scaffold05859-abinit-gene-0.4 g38173 augustus_masked-scaffold25801-abinit-gene-0.0 maker-scaffold03402-augustus-gene-0.19 g66547
g20550 g15953 g48984 g4162 g13215 g46449 g18126 maker-scaffold07234-snap-gene-0.17 maker-scaffold04809-augustus-gene-0.16 g37779 g23613 g26065 g18082 snap_masked-scaffold00539-abinit-gene-0.18 g9841 maker-scaffold00699-snap-gene-0.66 snap_masked-scaffold30150-abinit-gene-0.1 g20904 g45493 maker-scaffold11363-snap-gene-0.11 g13140 g44464 g11489 g9654 g70369
snap_masked-scaffold04691-abinit-gene-0.3 g48496 g66261 g51512 g11200 g69234 g28136 g66020 g40599 g6999 g27962 maker-scaffold01736-augustus-gene-0.15 g1721 g1068 augustus_masked-scaffold02960-abinit-gene-0.3 g74535 g5238 snap_masked-scaffold01169-abinit-gene-0.24 g19349 g10152 maker-scaffold00418-augustus-gene-0.45 snap_masked-scaffold09857-abinit-gene-0.4 augustus_masked-scaffold32270-abinit-gene-0.1 g14614 g4230
g45085 maker-scaffold02492-augustus-gene-0.21 snap_masked-scaffold00558-abinit-gene-0.16 snap_masked-scaffold40443-abinit-gene-0.0 maker-scaffold02433-augustus-gene-0.7 g42294 maker-scaffold01317-augustus-gene-0.31 g37887 g32864 g39038 g69021 augustus_masked-scaffold01247-abinit-gene-0.1 maker-scaffold01293-augustus-gene-0.32 g322 g29222 g26608 g26354 snap_masked-scaffold01120-abinit-gene-0.31 g14062 g73133 maker-scaffold03519-augustus-gene-0.16 augustus_masked-scaffold04923-abinit-gene-0.0 g56624 g31111 g44980
g4066 maker-scaffold08760-augustus-gene-0.10 maker-scaffold03320-snap-gene-0.19 g28222 g29424 g50049 g70184 g22980 g8038 g73087 maker-scaffold00325-snap-gene-0.41 g77161 g69859 g3664 snap_masked-scaffold09683-abinit-gene-0.10 g50107 g37489 g58204 g26945 g20563 g7080 g77576 g13382 g37406 g33642
g54419 g78115 g72548 maker-scaffold00730-augustus-gene-0.35 augustus_masked-scaffold30564-abinit-gene-0.0 augustus_masked-scaffold11815-abinit-gene-0.0 g68977 g27683 snap_masked-scaffold00448-abinit-gene-0.48 g19222 g65532 g14872 maker-scaffold00441-augustus-gene-1.20 maker-scaffold00134-snap-gene-1.30 g70259 maker-scaffold00356-snap-gene-1.11 g35931 g4107 g11734 maker-scaffold01620-augustus-gene-0.24 maker-scaffold00070-snap-gene-1.54 g24490 g77462 snap_masked-scaffold06308-abinit-gene-0.11 maker-scaffold06607-augustus-gene-0.12
g72354 g11730 augustus_masked-scaffold10530-abinit-gene-0.1 g49608 maker-scaffold07530-snap-gene-0.15 g36888 maker-scaffold12021-snap-gene-0.8 g59066 g42783 g23769 g7977 g27253 maker-scaffold08071-augustus-gene-0.13 g6291 augustus_masked-scaffold13142-abinit-gene-0.1 snap_masked-scaffold10551-abinit-gene-0.8 g6380 maker-scaffold02196-augustus-gene-0.25 g38537 g48689 maker-scaffold01793-snap-gene-0.24 g21890 g12979 g35371 g54528
g36411 g31535 g27677 g29266 snap_masked-scaffold04248-abinit-gene-0.14 maker-scaffold02540-snap-gene-0.26 g50843 g44949 g54720 g62002 g30469 g16519 g72055 snap_masked-scaffold04587-abinit-gene-0.6 g49131 g73328 g38973 g413 augustus_masked-scaffold00022-abinit-gene-1.0 g2032 g28727 augustus_masked-scaffold05231-abinit-gene-0.0 g62601 g48302 g12506
g61751 g37034 maker-scaffold05421-augustus-gene-0.12 g14226 g59908 g41995 g72444 maker-scaffold16171-snap-gene-0.4 g26881 g19131 g25826 g61150 g14577 g41969 g79648 g66231 g30289 maker-scaffold15309-snap-gene-0.5 g41338 g11487 g30074 augustus_masked-scaffold28426-abinit-gene-0.0 g30085 g37180 g3615
g334 g36068 g64385 g31095 maker-scaffold22799-snap-gene-0.7 g13736 maker-scaffold01542-snap-gene-0.48 augustus_masked-scaffold07503-abinit-gene-0.3 g22353 g49399 g18423 g41323 g45287 maker-scaffold35519-snap-gene-0.2 augustus_masked-scaffold04487-abinit-gene-0.1 g11731 g58878 maker-scaffold02824-augustus-gene-0.22 g14207 maker-scaffold18445-snap-gene-0.5 maker-scaffold38412-snap-gene-0.2 g29484 g22449 g45205 g29673
g35146 g40695 g44081 augustus_masked-scaffold03370-abinit-gene-0.6 g34176 maker-scaffold08042-augustus-gene-0.7 g27154 g8328 g24597 g7375 g17527 g2817 g12080 g42409 g67883 snap_masked-scaffold05840-abinit-gene-0.13 augustus_masked-scaffold04381-abinit-gene-0.4 g55842 g57657 maker-scaffold00033-snap-gene-1.43 g32600 g10365 g28895 maker-scaffold17380-snap-gene-0.2 g67385
g19304 g40649 g2019 g60740 g48789 augustus_masked-scaffold22749-abinit-gene-0.1 g33217 augustus_masked-scaffold06833-abinit-gene-0.1 g73289 augustus_masked-scaffold00182-abinit-gene-0.10 maker-scaffold00202-augustus-gene-0.30 maker-scaffold07627-snap-gene-0.18 g55982 g30502 g35892 maker-scaffold09226-snap-gene-0.15 g11488 g43388 g55807 g53582 maker-scaffold04724-snap-gene-0.22 g42851 g33957 g25827 g36444
g44769 g23644 augustus_masked-scaffold06099-abinit-gene-0.4 g26067 g8137 snap_masked-scaffold16259-abinit-gene-0.4 maker-scaffold18714-snap-gene-0.2 g21995 maker-scaffold04748-snap-gene-0.27 g29019 g60030 maker-scaffold07343-augustus-gene-0.15 g22547 g39094 augustus_masked-scaffold12518-abinit-gene-0.1 g23588 g77147 g56804 maker-scaffold00333-snap-gene-1.17 maker-scaffold07888-snap-gene-0.11 g27689 g34981 g60153 g49454 g45864
snap_masked-scaffold12555-abinit-gene-0.2 g55279 g71452 augustus_masked-scaffold01797-abinit-gene-0.9 g27802 g60836 g10490 g17276 augustus_masked-scaffold08290-abinit-gene-0.3 g6249 g33689 maker-scaffold34382-augustus-gene-0.2 g58122 g27559 maker-scaffold02801-snap-gene-0.34 g58022 maker-scaffold06162-snap-gene-0.19 maker-scaffold11283-snap-gene-0.13 g48890 g56579 g30066 g79906 g56961 g49052 g17306
g14950 maker-scaffold00556-augustus-gene-0.31 maker-scaffold07034-snap-gene-0.25 maker-scaffold22719-augustus-gene-0.4 g30069 maker-scaffold00023-augustus-gene-1.29 augustus_masked-scaffold11955-abinit-gene-0.0 snap_masked-scaffold06032-abinit-gene-0.6 g25680 maker-scaffold02148-augustus-gene-0.31 g2621 g65477 snap_masked-scaffold00323-abinit-gene-0.37 g23927 g57777 g17800 maker-scaffold00712-snap-gene-0.44 maker-scaffold07911-snap-gene-0.17 maker-scaffold05263-snap-gene-0.23 g51901 maker-scaffold03088-snap-gene-0.21 g1764 augustus_masked-scaffold00416-abinit-gene-1.9 g12455 g37913
g53761 g39049 g43631 snap_masked-scaffold37004-abinit-gene-0.3 g57106 maker-scaffold22601-augustus-gene-0.2 g18129 g66539 g78730 g77454 maker-scaffold01803-snap-gene-0.28 g52032 g22842 g62177 augustus_masked-scaffold01117-abinit-gene-0.5 maker-scaffold00906-snap-gene-0.42 maker-scaffold01578-augustus-gene-0.20 maker-scaffold16806-augustus-gene-0.5 g77112 g44735 g63088 g16770 maker-scaffold13264-augustus-gene-0.6 maker-scaffold03267-snap-gene-0.18 g18788
maker-scaffold00859-augustus-gene-0.54 g52956 g15009 g43516 g52499 g52145 g18483 g54814 g1580 g5219 maker-scaffold00303-snap-gene-0.53 maker-scaffold01126-augustus-gene-0.34 g26090 maker-scaffold13341-snap-gene-0.13 g65660 g35533 maker-scaffold12651-augustus-gene-0.11 maker-scaffold02726-augustus-gene-0.24 g9660 g13503 g49625 g64067 g75281 g51126 g24911
g64074 g24443 g22689 g36451 maker-scaffold04612-augustus-gene-0.7 maker-scaffold14007-snap-gene-0.9 snap_masked-scaffold02869-abinit-gene-0.18 g56215 g72245 g20453 snap_masked-scaffold08034-abinit-gene-0.8 g9642 g39373 maker-scaffold00646-augustus-gene-0.38 g41651 g33595 augustus_masked-scaffold11373-abinit-gene-0.1 g63269 maker-scaffold05161-augustus-gene-0.16 g51127 g35246 snap_masked-scaffold13475-abinit-gene-0.11 g49613 g40074 g42676
maker-scaffold16879-snap-gene-0.4 g41963 g1426 maker-scaffold13702-augustus-gene-0.5 g64056 g35121 maker-scaffold02013-snap-gene-0.18 g169 snap_masked-scaffold14986-abinit-gene-0.2 maker-scaffold00041-snap-gene-1.33 g57892 snap_masked-scaffold08307-abinit-gene-0.5 g5209 augustus_masked-scaffold03372-abinit-gene-0.7 augustus_masked-scaffold06729-abinit-gene-0.0 g39857 g69060 g46977 maker-scaffold07895-snap-gene-0.12 g62639 g48744 g653 g54291 maker-scaffold19124-snap-gene-0.3 augustus_masked-scaffold08943-abinit-gene-0.4
g15004 g49945 g40292 g55018 g66262 g63149 g49209 maker-scaffold00202-snap-gene-1.22 g8589 g54718 maker-scaffold06518-snap-gene-0.9 g73578 g39951 g50634 augustus_masked-scaffold23366-abinit-gene-0.2 g23533 g47180 augustus_masked-scaffold00930-abinit-gene-0.13 augustus_masked-scaffold00481-abinit-gene-0.0 g1092 g63256 g77483 g22295 g9828 g32113
